Nitrotoluene degradation in Francisella noatunensis subsp. orientalis (strain Toba 04)
Subsystem of Path2Models BMID000000142311, a genome-scale metabolic model of Francisella noatunensis subsp. orientalis (strain Toba 04). It holds 3 reactions and 2 genes.
The model assigns no subsystems; reactions are grouped by the KEGG pathway of their KEGG reaction, so a group may be only a fragment of its pathway. Arrows are two-way because the pipeline did not curate directions.

1. R08042 (MNXR17785_i), EC 1.-.-.-
   H2O + 2-hydroxylamino-4,6-dinitrotoluene + 2 NAD(+) ⇌ 2 H(+) + 2 NADH(2-) + 2,4,6-trinitrotoluene  (intracellular)
   Genes: OOM_0202 or OOM_1161

2. R08017 (MNXR17762_i), EC 1.-.-.-
   2 H(+) + 2 NADH(2-) + 2,4,6-trinitrotoluene ⇌ 4-hydroxylamino-2,6-dinitrotoluene + H2O + 2 NAD(+)  (intracellular)
   Genes: OOM_0202 or OOM_1161

3. R08014 (MNXR8970_i), EC 1.-.-.-, 1.7.1.-
   2 H(+) + 2,4,6-trinitrotoluene + 2 NADPH ⇌ 4-hydroxylamino-2,6-dinitrotoluene + H2O + 2 NADP(+)  (intracellular)
   Genes: OOM_0202 or OOM_1161